Lipoprotein biosynthesis (signal peptide cleavage) in Acinetobacter defluvii

Class: Protein modification. Proteins placed by automatic annotation (unreviewed entries).

Other members. Genes: lspA (DJ533_18365, A0A2S2FHJ6)
